EIF5A hypusination in Chloebia gouldiae

Class: Protein modification. Proteins placed by automatic annotation (unreviewed entries).

Member: deoxyhypusine monooxygenase (EC 1.14.99.29). Genes: DOHH (DV515_00015258, A0A3L8RW27)
  [eIF5A protein]-deoxyhypusine + AH2 + O2 = [eIF5A protein]-hypusine + A + H2O [RHEA:14101]
